One subsystem of Aeromonas_bestiarum_S6_bc6_testmultiplegenomes (TheMEMOLab/SalmonMicrobialGenomeAtlas_SMGA), a genome-scale metabolic model of Aeromonas bestiarum: 25 reactions and 38 genes.
The model file names no subsystems; reactions are grouped by the subsystem or pathway that their identifiers have in BiGG, VMH, KEGG or MetaCyc, so a group may be only a fragment of its pathway.

1. D serine ammonia lyase, EC 4.3.1.18
   D-Serine => Pyruvate + Ammonium  (cytosol)
   Genes: Aeromonas_bestiarum_S6_bc6__testmultiplegenomes.RAST.CDS.410

2. ATP L aspartate 4 phosphotransferase, EC 2.7.2.4
   ATP + L-Aspartate <=> ADP + 4-Phospho-L-aspartate  (cytosol)
   Genes: Aeromonas_bestiarum_S6_bc6__testmultiplegenomes.RAST.CDS.1607 or Aeromonas_bestiarum_S6_bc6__testmultiplegenomes.RAST.CDS.3057 or Aeromonas_bestiarum_S6_bc6__testmultiplegenomes.RAST.CDS.4265 or Aeromonas_bestiarum_S6_bc6__testmultiplegenomes.RAST.CDS.2272 or Aeromonas_bestiarum_S6_bc6__testmultiplegenomes.RAST.CDS.920

3. L Aspartate 4 semialdehyde NADP plus oxidoreductase phosphorylating, EC 1.2.1.11
   H+ + Nicotinamide adenine dinucleotide phosphate - reduced + 4-Phospho-L-aspartate => Phosphate + Nicotinamide adenine dinucleotide phosphate + L-Aspartate 4-semialdehyde  (cytosol)
   Genes: Aeromonas_bestiarum_S6_bc6__testmultiplegenomes.RAST.CDS.903 or Aeromonas_bestiarum_S6_bc6__testmultiplegenomes.RAST.CDS.760

4. L Homoserine NAD plus oxidoreductase, EC 1.1.1.3
   Nicotinamide adenine dinucleotide + L-Homoserine <=> H+ + Nicotinamide adenine dinucleotide - reduced + L-Aspartate 4-semialdehyde  (cytosol)
   Genes: Aeromonas_bestiarum_S6_bc6__testmultiplegenomes.RAST.CDS.3057 or Aeromonas_bestiarum_S6_bc6__testmultiplegenomes.RAST.CDS.2272

5. L homoserine NADP plus oxidoreductase, EC 1.1.1.3
   Nicotinamide adenine dinucleotide phosphate + L-Homoserine <=> H+ + Nicotinamide adenine dinucleotide phosphate - reduced + L-Aspartate 4-semialdehyde  (cytosol)
   Genes: Aeromonas_bestiarum_S6_bc6__testmultiplegenomes.RAST.CDS.3057 or Aeromonas_bestiarum_S6_bc6__testmultiplegenomes.RAST.CDS.2272

6. O phospho L serine phosphohydrolase, EC 3.1.3.3
   H2O + O-Phospho-L-serine => Phosphate + L-Serine  (cytosol)
   Genes: Aeromonas_bestiarum_S6_bc6__testmultiplegenomes.RAST.CDS.3990 or (Aeromonas_bestiarum_S6_bc6__testmultiplegenomes.RAST.CDS.4297 or Aeromonas_bestiarum_S6_bc6__testmultiplegenomes.RAST.CDS.3319 or Aeromonas_bestiarum_S6_bc6__testmultiplegenomes.RAST.CDS.4298)

7. L serine ammonia lyase, EC 4.2.1.13, 4.3.1.17, 4.3.1.19
   L-Serine => Pyruvate + Ammonium  (cytosol)
   Genes: ((Aeromonas_bestiarum_S6_bc6__testmultiplegenomes.RAST.CDS.1345 or Aeromonas_bestiarum_S6_bc6__testmultiplegenomes.RAST.CDS.1347) and (Aeromonas_bestiarum_S6_bc6__testmultiplegenomes.RAST.CDS.1345 or Aeromonas_bestiarum_S6_bc6__testmultiplegenomes.RAST.CDS.1347)) or Aeromonas_bestiarum_S6_bc6__testmultiplegenomes.RAST.CDS.3504

8. 5 10 Methylenetetrahydrofolate glycine hydroxymethyltransferase, EC 2.1.2.1
   H2O + Glycine + 5,10-Methylenetetrahydrofolate <=> L-Serine + 5,6,7,8-Tetrahydrofolate  (cytosol)
   Genes: Aeromonas_bestiarum_S6_bc6__testmultiplegenomes.RAST.CDS.4632

9. L serine hydro lyase adding 1 C indol 3 ylglycerol 3 phosphate L tryptophan and glyceraldehyde 3 phosphate forming, EC 4.2.1.20
   L-Serine + C'-(3-Indolyl)-glycerol 3-phosphate => H2O + L-Tryptophan + Glyceraldehyde 3-phosphate  (cytosol)
   Genes: Aeromonas_bestiarum_S6_bc6__testmultiplegenomes.RAST.CDS.496 and Aeromonas_bestiarum_S6_bc6__testmultiplegenomes.RAST.CDS.497

10. S aminomethyldihydrolipoylprotein 6S tetrahydrofolate aminomethyltransferase ammonia forming, EC 2.1.2.10
   5,6,7,8-Tetrahydrofolate + S Aminomethyldihydrolipoylprotein => Ammonium + 5,10-Methylenetetrahydrofolate + Dihydrolipolprotein  (cytosol)
   Genes: Aeromonas_bestiarum_S6_bc6__testmultiplegenomes.RAST.CDS.1899 and Aeromonas_bestiarum_S6_bc6__testmultiplegenomes.RAST.CDS.1900

11. dihydrolipoylprotein NAD plus oxidoreductase, EC 1.8.1.4
   Nicotinamide adenine dinucleotide + Dihydrolipolprotein <=> H+ + Nicotinamide adenine dinucleotide - reduced + Lipoylprotein  (cytosol)
   Genes: Aeromonas_bestiarum_S6_bc6__testmultiplegenomes.RAST.CDS.3145

12. glycine lipoylprotein oxidoreductase decarboxylating and acceptor aminomethylating, EC 1.4.4.2
   H+ + Glycine + Lipoylprotein => CO2 + S Aminomethyldihydrolipoylprotein  (cytosol)
   Genes: Aeromonas_bestiarum_S6_bc6__testmultiplegenomes.RAST.CDS.1898

13. ATP R glycerate 3 phosphotransferase, EC 2.7.1.31
   ATP + glyc_R => H+ + ADP + 3-Phospho-D-glycerate  (cytosol)
   Genes: Aeromonas_bestiarum_S6_bc6__testmultiplegenomes.RAST.CDS.2997

14. 3 Phospho D glycerate NAD plus 2 oxidoreductase, EC 1.1.1.95
   Nicotinamide adenine dinucleotide + 3-Phospho-D-glycerate <=> H+ + Nicotinamide adenine dinucleotide - reduced + 3-Phosphohydroxypyruvate  (cytosol)
   Genes: Aeromonas_bestiarum_S6_bc6__testmultiplegenomes.RAST.CDS.4611 or Aeromonas_bestiarum_S6_bc6__testmultiplegenomes.RAST.CDS.702 or Aeromonas_bestiarum_S6_bc6__testmultiplegenomes.RAST.CDS.2530 or Aeromonas_bestiarum_S6_bc6__testmultiplegenomes.RAST.CDS.4255

15. 3 Phosphoserine 2 oxoglutarate aminotransferase, EC 2.6.1.52
   2-Oxoglutarate + O-Phospho-L-serine <=> L-Glutamate + 3-Phosphohydroxypyruvate  (cytosol)
   Genes: Aeromonas_bestiarum_S6_bc6__testmultiplegenomes.RAST.CDS.972

16. ATP L homoserine O phosphotransferase, EC 2.7.1.39
   ATP + L-Homoserine => H+ + ADP + O-Phospho-L-homoserine  (cytosol)
   Genes: Aeromonas_bestiarum_S6_bc6__testmultiplegenomes.RAST.CDS.2271

17. O phospho L homoserine phosphate lyase adding waterL threonine forming, EC 4.2.3.1, 4.2.99.2
   H2O + O-Phospho-L-homoserine => Phosphate + L-Threonine  (cytosol)
   Genes: Aeromonas_bestiarum_S6_bc6__testmultiplegenomes.RAST.CDS.2270 or Aeromonas_bestiarum_S6_bc6__testmultiplegenomes.RAST.CDS.2264

18. L threonine acetaldehyde lyase glycine forming, EC 4.1.2.5
   L-Threonine <=> Acetaldehyde + Glycine  (cytosol)
   Genes: Aeromonas_bestiarum_S6_bc6__testmultiplegenomes.RAST.CDS.1740

19. L Allothreonine acetaldehyde lyase, EC 4.1.2.48, 4.1.2.49, 4.1.2.5
   L-Allo-threonine <=> Acetaldehyde + Glycine  (cytosol)
   Genes: Aeromonas_bestiarum_S6_bc6__testmultiplegenomes.RAST.CDS.1740

20. Acetyl CoA glycine C acetyltransferase, EC 2.3.1.29
   Acetyl-CoA + Glycine => Coenzyme A + L-2-Amino-3-oxobutanoate  (cytosol)
   Genes: Aeromonas_bestiarum_S6_bc6__testmultiplegenomes.RAST.CDS.3531

21. L threonine NAD plus oxidoreductase, EC 1.1.1.103
   Nicotinamide adenine dinucleotide + L-Threonine <=> H+ + Nicotinamide adenine dinucleotide - reduced + L-2-Amino-3-oxobutanoate  (cytosol)
   Genes: Aeromonas_bestiarum_S6_bc6__testmultiplegenomes.RAST.CDS.3532

22. succinyl CoA glycine C succinyltransferase decarboxylating, EC 2.3.1.37
   H+ + Glycine + Succinyl-CoA => CO2 + 5-Amino-4-oxopentanoate + Coenzyme A  (cytosol)
   Genes: unknown gene

23. L threonine ammonia lyase 2 oxobutanoate forming, EC 4.3.1.19
   L-Threonine => Ammonium + 2-Oxobutanoate  (cytosol)
   Genes: Aeromonas_bestiarum_S6_bc6__testmultiplegenomes.RAST.CDS.3504

24. aminoacetone oxygen oxidoreductasedeaminating, EC 1.4.3.21, 1.4.3.4
   H2O + O2 + Aminoacetone => Hydrogen peroxide + Ammonium + Methylglyoxal  (cytosol)
   Genes: Aeromonas_bestiarum_S6_bc6__testmultiplegenomes.RAST.CDS.44

25. R08557, EC 1.1.1.1
   Nicotinamide adenine dinucleotide + Choline <=> H+ + Nicotinamide adenine dinucleotide - reduced + Betaine aldehyde  (cytosol)
   Genes: Aeromonas_bestiarum_S6_bc6__testmultiplegenomes.RAST.CDS.4700 or Aeromonas_bestiarum_S6_bc6__testmultiplegenomes.RAST.CDS.425 or Aeromonas_bestiarum_S6_bc6__testmultiplegenomes.RAST.CDS.885

Subsystem: Glycine, serine and threonine metabolism